MapMan bin: Amino acid metabolism > biosynthesis > aspartate family > asparagine > L-asparaginase
Species: Musa acuminata
Database: MapMan bin assignment (PLAZA 5.0)
Identifier: 4.1.2.1.2
Parent bin: Amino acid metabolism > biosynthesis > aspartate family > asparagine

Genes assigned to this bin (4):
Ma06_g31330 Ma06_g32430 Ma08_g19880 Ma09_g25750
